L-serine biosynthesis in Gymnorhina tibicen

Class: Amino-acid biosynthesis. Proteins placed by automatic annotation (unreviewed entries).

Sub-pathway: L-serine from 3-phospho-D-glycerate
Step 1 of 3: phosphoglycerate dehydrogenase (EC 1.1.1.95). Genes: Phgdh (GYMTIB_R12012, A0A7L1BH46)
  (2R)-3-phosphoglycerate + NAD(+) = 3-phosphooxypyruvate + NADH + H(+) [RHEA:12641]
Step 2 of 3: phosphoserine transaminase (EC 2.6.1.52). Genes: Psat1 (GYMTIB_R04162, A0A7L1B1K7)
  O-phospho-L-serine + 2-oxoglutarate = 3-phosphooxypyruvate + L-glutamate [RHEA:14329]
